# Carbohydrate metabolism > starch metabolism > biosynthesis > ADP-glucose pyrophosphorylase complex > large subunit APL

Organism: Spirodela polyrhiza
Source: MapMan bin assignment (MapMan store resource 545)

Genes assigned to this bin (3):
- spipo18g0038500
- spipo3g0049000
- spipo6g0024200

Identifier: 3.2.2.3.1
Parent bin: Carbohydrate metabolism > starch metabolism > biosynthesis > ADP-glucose pyrophosphorylase complex
